N(7)-methylguanine-tRNA biosynthesis in Cetobacterium somerae ATCC BAA-474

Class: tRNA modification. Proteins placed by automatic annotation (unreviewed entries).

Member: tRNA (guanine(46)-N(7))-methyltransferase (EC 2.1.1.33). Genes: trmB (HMPREF0202_02346, U7V808)
  guanosine(46) in tRNA + S-adenosyl-L-methionine = N(7)-methylguanosine(46) in tRNA + S-adenosyl-L-homocysteine [RHEA:42708]
